DNA replication in Chryseobacterium bernardetii

Class: Genetic information processing. Proteins placed by automatic annotation (unreviewed entries).

Other members. Genes: EG339_00065 (A0A3G6UC15)
